pelargonidin conjugates biosynthesis

Organism: Zea mays CML322
Source: MaizeGDB_E2P2_CML322 E2P2 pathway table (computationally predicted pathway/genome database)

Identifier: PWY-5139
Pathway class: Anthocyanin Biosynthesis
Linked pathways: pelargonidin-3,5-di-O-β-D-glucoside -> salvianin biosynthesis
Expected taxonomic range: Magnoliopsida
Expected taxonomic range: Magnoliopsida
References: PMID 10066805, 10845463, 12481098, 11905966, 751641, 680134

Summary (from the reference record of this pathway):
General background: Anthocyanins are produced in two distinguished sets of reactions, the first one (early-stage) leading to the first stable anthocyanidin, i.e. anthocyanidin-3-O-glucosides (anthocyanin biosynthesis) and the second one (late-stage) comprising further modification of those compounds such as glycosylation, acylation and methylation (this pathway). These late-stage reactions are concerned with fine adjustment for a variety of floral color which is diverse and less understood than the steps involved in the early-stage reactions [PMID 10066805] [PMID 10845463]. The decoration of pelargonidin (this pathway) is typical for a variety of plants such as Perilla frutescens, Verbena hybrida, Silene dioica [PMID 10066805] and Dahlia variabilis [PMID 12481098]. Many of the above mentioned plants are characterized by anthocyanins that are intermediately 5-O-glucosylated. About the pathway: All the modifications of the anthocyanidin-3-O-glucosides contribute to the stability of the anthocyanins and/or the refinement of the colors which appear in flowers and fruits. The 5-O-glucosylation of anthocyanidin-3-O-glucosides, catalyzed by the anthocyanin 5-O-glucosyltransferase (5-GT) does not significantly change the color of anthocyanins but is important for further modification of anthocyanin molecules [PMID 11905966] [PMID 10066805]. It has been discussed that these modifications increase the stability and color variation towards purple hues by inter- and intramolecular stacking of the anthocyanins with polyphenols. A significant contribution to intensification of color and color shift towards blue is accomplished by aromatic acylation with hydroxycinnamic acids of the anthocyanin molecules due to a bathochromic shift. The enzyme catalyzing this step, anthocyanin 3-O-glucoside-6"-O-acyltransferase has been characterized in Perilla frutescens [PMID 10845463]. The exact metabolic succession of aromatic acylation (C-ring 3-position, A-ring 5-position) of the anthocyanin glucosides (mono-, diglucoside) is not known and may depend on the species involved (compare salvianin biosynthesis and gentiodelphin biosynthesis). The other type of acylation that commonly contributes to furnish anthocyanins and many other secondary metabolites, i.e. aliphatic acylation, such as malonylation is thought to enhance pigment solubility in water, protect the anthocyanins from enzymatic degradation and facilitates the uptake of anthocyanins into vacuoles. The malonylation of anthocyanins, for instance catalyzed by the anthocyanidin 3-O-glucoside-6"-O-malonyltransferase [PMID 12481098] generally occurs under strict regiocontrol during the late stage of their biosynthesis. Other modifications of the anthocyanins involve further glycosylations catalyzed by anthocyanidin 3-O-glucoside-6"-O-rhamnosyltransferase and anthocyanidin 3-O-rutinoside-5-O-glucosyltransferase [PMID 751641]. Rhamnosylation appears to be a frequent step altering the structure of compounds and the nucleoside has been shown to be produced in plants, e.g. in red campion [PMID 680134].

Reactions in order:
1. UDP-β-L-rhamnose + pelargonidin-3-O-β-D-glucoside => pelargonidin-3-O-rutinoside + UDP + H+ (EC 2.4.1.-; RXN-7830)
   no enzyme is linked to this step in the database
2. UDP-α-D-glucose + pelargonidin-3-O-rutinoside => pelargonidin-3-O-rutinoside-5-O-β-D-glucoside + UDP + H+ (EC 2.4.1.116; RXN-7832)
   enzyme: cyanidin 3-O-rutinoside 5-O-glucosyltransferase, encoded by Zm00025ab169510, Zm00025ab204150
3. pelargonidin-3-O-β-D-glucoside + UDP-α-D-glucose => pelargonidin-3,5-di-O-β-D-glucoside + UDP (EC 2.4.1; RXN-7828)
   no enzyme is linked to this step in the database
4. pelargonidin-3-O-β-D-glucoside + malonyl-CoA => pelargonidin-3-O-(6-O-malonyl-β-D-glucoside) + coenzyme A (EC 2.3.1.171; RXN-7834)
   no enzyme is linked to this step in the database
5. pelargonidin-3-O-β-D-glucoside + (E)-caffeoyl-CoA => pelargonidin 3-O-β-D-caffeoylglucoside + pelargonidin 3-O-β-D-caffeoylglucoside + coenzyme A (EC 2.3.1; RXN-7997)
   no enzyme is linked to this step in the database
6. (E)-4-coumaroyl-CoA + pelargonidin-3-O-β-D-glucoside => pelargonidin 3-O-β-D-p-coumaroylglucoside + coenzyme A (EC 2.3.1.-; RXN-7998)
   no enzyme is linked to this step in the database

Genes (2): Zm00025ab169510, Zm00025ab204150
